Organism: Quadrisphaera setariae. Proteins placed by automatic annotation (unreviewed entries).

Member: beta-ketoacyl-[acyl-carrier-protein] synthase III (EC 2.3.1.180). Genes: fabH (FMM08_07125, A0A5C8ZJC5)
  malonyl-[ACP] + acetyl-CoA + H(+) = 3-oxobutanoyl-[ACP] + CO2 + CoA [RHEA:12080]
Member: beta-ketoacyl-[acyl-carrier-protein] synthase I (EC 2.3.1.41); beta-ketoacyl-[acyl-carrier-protein] synthase II (EC 2.3.1.179). Genes: fabF (FMM08_07115, A0A5C8ZJ89)
  a fatty acyl-[ACP] + malonyl-[ACP] + H(+) = a 3-oxoacyl-[ACP] + holo-[ACP] + CO2 [RHEA:22836]
  (9Z)-hexadecenoyl-[ACP] + malonyl-[ACP] + H(+) = 3-oxo-(11Z)-octadecenoyl-[ACP] + holo-[ACP] + CO2 [RHEA:55040]
Other members. Genes: acpP (FMM08_07120, A0A5C8ZK42)

Pathway: fatty acid biosynthesis (lipid metabolism) in Quadrisphaera setariae.
